Target: Knl1
Organism: Mus musculus (translated from human by orthology)
Identifier: Q66JQ7
Protein name: Outer kinetochore KNL1 complex subunit KNL1

Regulation collected from pathway and interaction resources:
- Aurkb (Aurora kinase B) inhibits Knl1 [HPRD, PhosphoSite, SIGNOR, Sparser, iPTMnet, phosphoELM; PMID 20471944, 29623276]
- Plk1 (Serine/threonine-protein kinase PLK1) acts on Knl1 [PhosphoSite; PMID 24363448]
- Signalling regulators without a cited paper, each acts on Knl1: Ttk [KEGG-MEDICUS, iPTMnet]
- Phosphorylation at Ser24 by Aurkb [PhosphoSite, SIGNOR; PMID 20471944]
- Phosphorylation at Ser60 by Aurkb [HPRD, PhosphoSite, SIGNOR, Sparser, phosphoELM; PMID 20471944, 29623276]
- Binding partners, no direction known: Dsn1 [HINT, HPRD; PMID 23334297, 26496610, 33961781, 38459127, 15502821]; Mis12 [HINT, HPRD, Lit-BM-17; PMID 23334297, 26496610, 35271311, 38459127, 15502821, 15371340, 20360068, 21199919]; Ndc80 [HINT, Lit-BM-17; PMID 21199919, 26496610, 33961781]; Nsl1 [HINT, Lit-BM-17; PMID 20231385, 21199919, 24530301, 26496610, 33961781, 38459127, 26186194]; Ppp1ca [HINT, HPRD, IntAct, Lit-BM-17, SPIKE; PMID 19389623, 30100357, 33961781, 15231748, 26186194]; Ppp1cc [HINT, IntAct; PMID 20231380, 33961781]; Spc24 [HINT, Lit-BM-17; PMID 23334297, 26496610, 33961781, 26186194]; Spc25 [HINT, Lit-BM-17; PMID 23334297, 26496610, 33961781, 26186194]; Zwint [HINT, Lit-BM-17, SPIKE; PMID 17981135, 21199919, 26496610, 33961781, 38459127, 15824131, 20360068, 26186194, 17145710]